Amino acid metabolism > degradation > aromatic amino acid > aromatic-amino-acid aminotransferase
Zea mays, MapMan bin assignment (PLAZA 5.0)

Identifier: 4.2.8.1
Parent bin: Amino acid metabolism > degradation > aromatic amino acid

Genes assigned to this bin (2):
- LOC100193293 (transaminase/ transferase)
- LOC100285201 (LL-diaminopimelate aminotransferase)
